Sucrose metabolism in Pseudobacillus wudalianchiensis

Class: Glycan biosynthesis. Proteins placed by automatic annotation (unreviewed entries).

Other members. Genes: A8F95_14220 (A0A1B9AGC1)
